Phosphatidylethanolamine biosynthesis in Brachypodius melanocephalos

Class: Phospholipid metabolism. Proteins placed by automatic annotation (unreviewed entries).

Other members. Genes: Pisd (BRAATR_R05036, A0A7K7M1Y9), Pcyt2 (BRAATR_R09521, A0A7K7M8M2)
